Nitrate reduction (assimilation) in Acidihalobacter ferrooxydans

Class: Nitrogen metabolism. Proteins placed by automatic annotation (unreviewed entries).

Other members. Genes: BW247_07085 (A0A1P8UGJ4)
